Serine biosynthesis in Candidatus Methanomethylophilus alvus Mx-05

Genome GCF_003711245.1 (Thermoplasmatota); 3 of 4 orthologous groups present.

- SerA, Phosphoglycerate dehydrogenase (COG0111; EC 1.1.1.95): BKD89_RS00810 (WP_015504070.1, 529 aa)
- SerB, Phosphoserine phosphatase (COG0560; EC 3.1.3.3): BKD89_RS07915 (WP_015505488.1, 228 aa)
- GlyA, Glycine/serine hydroxymethyltransferase (COG0112; EC 2.1.2.1): BKD89_RS05000 (WP_015504899.1, 427 aa)
Not found in this genome: SerC (COG1932)
